L-proline degradation into L-glutamate in Paenalicyclobacillus macrosporangiidus

Class: Amino-acid degradation. Proteins placed by automatic annotation (unreviewed entries).

Sub-pathway: L-glutamate from L-proline
Step 1 of 2: proline dehydrogenase (EC 1.5.5.2). Genes: SAMN05421543_101327 (A0A1I7FLH4)
  L-proline + a quinone = (S)-1-pyrroline-5-carboxylate + a quinol + H(+) [RHEA:23784]
